One subsystem of EMBL GEMs Coraliomargarita akajimensis DSM 45221, a genome-scale metabolic model of Coraliomargarita akajimensis DSM 45221: 35 reactions and 17 genes.
The model file names no subsystems; reactions are grouped by the subsystem or pathway that their identifiers have in BiGG, VMH, KEGG or MetaCyc, so a group may be only a fragment of its pathway.

reaction | equation | compartment | EC | gene rule | PMID
Acyl-CoA dehydrogenase (hexanoyl-CoA) | Flavin adenine dinucleotide oxidized + Hexanoyl-CoA (n-C6:0CoA) <-> Flavin adenine dinucleotide reduced + Trans-Hex-2-enoyl-CoA | cytosol | 1.3.99.3 | - | -
3-hydroxyacyl-CoA dehydratase (3-hydroxyhexanoyl-CoA) | (S)-3-Hydroxyhexanoyl-CoA <-> H2O + Trans-Hex-2-enoyl-CoA | cytosol | 4.2.1.74 | WP_013041973.1 | -
Acyl-CoA dehydrogenase (octanoyl-CoA) | Flavin adenine dinucleotide oxidized + Octanoyl-CoA (n-C8:0CoA) <-> Flavin adenine dinucleotide reduced + Trans-Oct-2-enoyl-CoA | cytosol | 1.3.99.3 | - | -
3-hydroxyacyl-CoA dehydratase (3-hydroxyoctanoyl-CoA) | (S)-3-Hydroxyoctanoyl-CoA <-> H2O + Trans-Oct-2-enoyl-CoA | cytosol | 4.2.1.74 | WP_013041973.1 | -
Acyl-CoA dehydrogenase (dodecanoyl-CoA) | Dodecanoyl-CoA (n-C12:0CoA) + Flavin adenine dinucleotide oxidized -> Trans-Dodec-2-enoyl-CoA + Flavin adenine dinucleotide reduced | cytosol | 1.3.99.3 | - | -
3-hydroxyacyl-CoA dehydratase (3-hydroxydodecanoyl-CoA) | (S)-3-Hydroxydodecanoyl-CoA <-> Trans-Dodec-2-enoyl-CoA + H2O | cytosol | 4.2.1.74 | - | -
Acyl-CoA dehydrogenase (tetradecanoyl-CoA) | Flavin adenine dinucleotide oxidized + Tetradecanoyl-CoA (n-C14:0CoA) <-> Flavin adenine dinucleotide reduced + Trans-Tetradec-2-enoyl-CoA | cytosol | 1.3.99.3 | - | -
3-cis-2-trans-enoyl-CoA isomerase | Tetradecenoyl-CoA (n-C14:1CoA) <-> Trans-Tetradec-2-enoyl-CoA | cytosol | 5.3.3.8 | WP_013041933.1 | -
3-hydroxyacyl-CoA dehydratase (3-hydroxytetradecanoyl-CoA) | (S)-3-Hydroxytetradecanoyl-CoA <-> H2O + Trans-Tetradec-2-enoyl-CoA | cytosol | 4.2.1.74 | WP_013041973.1 | -
Acyl-CoA dehydrogenase (octadecanoyl-CoA) | Flavin adenine dinucleotide oxidized + Stearoyl-CoA (n-C18:0CoA) <-> Flavin adenine dinucleotide reduced + Trans-Octadec-2-enoyl-CoA | cytosol | - | - | -
3-cis-2-trans-enoyl-CoA isomerase | Octadecenoyl-CoA (n-C18:1CoA) <-> Trans-Octadec-2-enoyl-CoA | cytosol | 5.3.3.8 | WP_013041933.1 | -
3-cis-2-trans-enoyl-CoA isomerase | Hexadecenoyl-CoA (n-C16:1CoA) <-> Trans-Hexadec-2-enoyl-CoA | cytosol | 5.3.3.8 | WP_013041933.1 | -
3-hydroxyacyl-CoA dehydratase (3-hydroxyhexadecanoyl-CoA) | (S)-3-Hydroxyhexadecanoyl-CoA <-> H2O + Trans-Hexadec-2-enoyl-CoA | cytosol | 4.2.1.74 | WP_013041973.1 | -
3-hydroxyacyl-CoA dehydratase (3-hydroxybutanoyl-CoA) | (S)-3-Hydroxybutanoyl-CoA <-> Crotonoyl-CoA + H2O | cytosol | 4.2.1.55 | - | -
3-hydroxyacyl-CoA dehydrogenase (acetoacetyl-CoA) | (S)-3-Hydroxybutanoyl-CoA + Nicotinamide adenine dinucleotide -> Acetoacetyl-CoA + H+ + Nicotinamide adenine dinucleotide - reduced | cytosol | 1.1.1.35 | WP_013041933.1 | -
3-ketoacyl-CoA thiolase | Acetoacetyl-CoA + Coenzyme A -> 2 Acetyl-CoA | cytosol | 2.3.1.9 | - | -
Acetyl-CoA C-acyltransferase (dodecanoyl-CoA) (r) | Acetyl-CoA + Dodecanoyl-CoA (n-C12:0CoA) <-> 3-Oxotetradecanoyl-CoA + Coenzyme A | cytosol | 2.3.1.9 | - | -
Acetyl-CoA C-acyltransferase (tetradecanoyl-CoA) (r) | Acetyl-CoA + Tetradecanoyl-CoA (n-C14:0CoA) <-> 3-Oxohexadecanoyl-CoA + Coenzyme A | cytosol | 2.3.1.9 | - | -
Acetyl-CoA carboxylase | Acetyl-CoA + ATP + Bicarbonate -> ADP + H+ + Malonyl-CoA + Phosphate | cytosol | 6.4.1.2 | WP_013043183.1 and WP_013043603.1 and WP_013043604.1 and WP_013043711.1 | -
Malonyl-CoA-ACP transacylase | Acyl carrier protein + Malonyl-CoA <-> Coenzyme A + Malonyl-[acyl-carrier protein] | cytosol | 2.3.1.86 | WP_013043060.1 and WP_041745524.1 | -
Beta-ketoacyl-ACP synthase | Acetyl-ACP + H+ + Malonyl-[acyl-carrier protein] -> Acyl carrier protein + Acetoacetyl-ACP + CO2 | cytosol | 2.3.1.86 | WP_013043059.1 or WP_013043590.1 or WP_013044110.1 or WP_013044678.1 or (WP_013042747.1 and WP_013043059.1) | -
Acetyl-CoA ACP transacylase | Acyl carrier protein + Acetyl-CoA <-> Acetyl-ACP + Coenzyme A | cytosol | 2.3.1.86 | WP_013042747.1 or WP_013043059.1 or WP_013044110.1 or WP_013044678.1 | -
Beta-ketoacyl-ACP synthase (2) | Acetyl-CoA + H+ + Malonyl-[acyl-carrier protein] -> Acetoacetyl-ACP + CO2 + Coenzyme A | cytosol | 2.3.1.180 | WP_013043059.1 or WP_013044110.1 or WP_013044678.1 or (WP_013042747.1 and WP_013043059.1) | -
3-hydroxy-myristoyl-ACP synthesis | Dodecanoyl-ACP (n-C12:0ACP) + 2 H+ + Malonyl-[acyl-carrier protein] + Nicotinamide adenine dinucleotide phosphate - reduced -> (R)-3-Hydroxytetradecanoyl-[acyl-carrier protein] + Acyl carrier protein + CO2 + Nicotinamide adenine dinucleotide phosphate | cytosol | - | (WP_013043061.1 and WP_013043590.1) or (WP_013041839.1 and WP_013042747.1 and WP_013043059.1) or (WP_013042747.1 and WP_013043059.1 and WP_013044514.1) or (WP_013042747.1 and WP_013043059.1 and WP_083777387.1) | -
Malonyl-ACP decarboxylase | H+ + Malonyl-[acyl-carrier protein] -> Acetyl-ACP + CO2 | cytosol | 4.1.1.87 | WP_013043059.1 or WP_013044110.1 or WP_013044678.1 | -
3-hydroxyacyl-CoA dehydrogenase (3-oxohexanoyl-CoA) | (S)-3-Hydroxyhexanoyl-CoA + Nicotinamide adenine dinucleotide -> 3-Oxohexanoyl-CoA + H+ + Nicotinamide adenine dinucleotide - reduced | cytosol | 1.1.1.35 | WP_013041933.1 | -
3-hydroxyacyl-CoA dehydrogenase (3-oxooctanoyl-CoA) | (S)-3-Hydroxyoctanoyl-CoA + Nicotinamide adenine dinucleotide -> 3-Oxooctanoyl-CoA + H+ + Nicotinamide adenine dinucleotide - reduced | cytosol | 1.1.1.35 | WP_013041933.1 | -
3-hydroxyacyl-CoA dehydrogenase (3-oxododecanoyl-CoA) | (S)-3-Hydroxydodecanoyl-CoA + Nicotinamide adenine dinucleotide -> 3-Oxododecanoyl-CoA + H+ + Nicotinamide adenine dinucleotide - reduced | cytosol | 1.1.1.35 | WP_013041933.1 | -
3-hydroxyacyl-CoA dehydrogenase (3-oxotetradecanoyl-CoA) | (S)-3-Hydroxytetradecanoyl-CoA + Nicotinamide adenine dinucleotide -> 3-Oxotetradecanoyl-CoA + H+ + Nicotinamide adenine dinucleotide - reduced | cytosol | 1.1.1.35 | WP_013041933.1 | -
3-hydroxyacyl-CoA dehydrogenase (3-oxohexadecanoyl-CoA) | (S)-3-Hydroxyhexadecanoyl-CoA + Nicotinamide adenine dinucleotide -> 3-Oxohexadecanoyl-CoA + H+ + Nicotinamide adenine dinucleotide - reduced | cytosol | 1.1.1.35 | WP_013041933.1 | -
3-hydroxyacyl-CoA dehydratase (3-hydroxydecanoyl-CoA) | (S)-3-Hydroxydecanoyl-CoA <-> Trans-Dec-2-enoyl-CoA + H2O | cytosol | 4.2.1.74 | WP_013041973.1 | -
3-hydroxyacyl-CoA dehydrogenase (3-oxodecanoyl-CoA) | 3-Oxodecanoyl-CoA + H+ + Nicotinamide adenine dinucleotide - reduced <-> (S)-3-Hydroxydecanoyl-CoA + Nicotinamide adenine dinucleotide | cytosol | 1.1.1.35 | - | -
3-hydroxyacyl-CoA dehydrogenase (3-oxodecanoyl-CoA) | (S)-3-Hydroxydecanoyl-CoA + Nicotinamide adenine dinucleotide -> 3-Oxodecanoyl-CoA + H+ + Nicotinamide adenine dinucleotide - reduced | cytosol | 1.1.1.35 | WP_013041933.1 | -
3-hydroxyacyl-CoA dehydrogenase (3-oxooctadecanoyl-CoA), peroxisomal | 3-Oxooctadecanoyl-CoA + H+ + Nicotinamide adenine dinucleotide - reduced <-> (S)-3-Hydroxyoctadecanoyl-CoA + Nicotinamide adenine dinucleotide | cytosol | 1.1.1.35 | - | -
3-hydroxyacyl-CoA dehydrogenase (3-oxooctadecanoyl-CoA) | (S)-3-Hydroxyoctadecanoyl-CoA + Nicotinamide adenine dinucleotide -> 3-Oxooctadecanoyl-CoA + H+ + Nicotinamide adenine dinucleotide - reduced | cytosol | 1.1.1.35 | WP_013041933.1 | -

Subsystem: Membrane Lipid Metabolism